A KEGG organism pathway
Organism: Planctopirus ephydatiae (Prokaryotes > Bacteria > Planctomycetota > Planctopirus)
Genes are placed on KEGG's reference pathway by orthology. The organism may not use every step.

[Reaction sequence 1 (genes listed for only part of it)]
(1) Geranylgeranyl diphosphate => Prephytoene diphosphate. 2 Geranylgeranyl diphosphate <=> Diphosphate + Prephytoene diphosphate (R02065, EC 2.5.1.32). Catalysed by 15-cis-phytoene synthase: crtB_1 (Spb1_30220).
(2) Prephytoene diphosphate => 15-cis-Phytoene. Prephytoene diphosphate <=> Diphosphate + 15-cis-Phytoene (R04218, EC 2.5.1.32). Catalysed by 15-cis-phytoene synthase: crtB_1.
(3) 15-cis-Phytoene => 15,9'-dicis-Phytofluene. Reaction R09653. No gene is listed for this step.
(4) 15,9'-dicis-Phytofluene => 9,15,9'-tricis-zeta-Carotene. Reaction R09654. No gene is listed for this step.
(5) 9,15,9'-tricis-zeta-Carotene => 9,9'-dicis-zeta-Carotene. Reaction R09655. No gene is listed for this step.
(6) 9,9'-dicis-zeta-Carotene => 7,9,9'-tricis-Neurosporene. Reaction R09656. No gene is listed for this step.
(7) 7,9,9'-tricis-Neurosporene => 7,9,7',9'-tetracis-Lycopene. Reaction R09658. No gene is listed for this step.
(8) 7,9,7',9'-tetracis-Lycopene => Lycopene. Reaction R07512. No gene is listed for this step.
(9) From the product of step 2: 15-cis-Phytoene => all-trans-Phytofluene. 15-cis-Phytoene + Acceptor <=> all-trans-Phytofluene + Reduced acceptor (R09692, EC 1.3.99.28, 1.3.99.29, 1.3.99.31). Catalysed by phytoene desaturase: carC (Spb1_35090).
(10) all-trans-Phytofluene => all-trans-zeta-Carotene. all-trans-Phytofluene + Acceptor <=> all-trans-zeta-Carotene + Reduced acceptor (R04787, EC 1.3.99.28, 1.3.99.29, 1.3.99.31). Catalysed by phytoene desaturase: carC.
(11) all-trans-zeta-Carotene => all-trans-Neurosporene. all-trans-zeta-Carotene + Reduced acceptor + Oxygen <=> all-trans-Neurosporene + 2 H2O + Acceptor (R04798, EC 1.3.99.26, 1.3.99.28, 1.3.99.31). Catalysed by phytoene desaturase: carC.
(12) all-trans-Neurosporene => Lycopene. all-trans-Neurosporene + Reduced acceptor + Oxygen <=> Lycopene + Acceptor + 2 H2O (R04800, EC 1.3.99.26, 1.3.99.31). Catalysed by phytoene desaturase: carC.

[Further reactions]
  4,4'-Diaponeurosporen-4-al => 4,4'-Diaponeurosporenic acid. 4,4'-Diaponeurosporen-4-al + Reduced acceptor + Oxygen <=> 4,4'-Diaponeurosporenic acid + Acceptor + H2O (R09728, EC 1.2.99.-). Catalysed by diapolycopene oxygenase: crtP (Spb1_35070).
  Prephytoene diphosphate => 15-cis-Phytoene. Prephytoene diphosphate <=> all-trans-Phytoene + Diphosphate (R07270, EC 2.5.1.32). Catalysed by 15-cis-phytoene synthase: crtB_1.
  4,4'-Diaponeurosporene => 4,4'-Diaponeurosporenic acid. 4,4'-Diaponeurosporene + 3 Reduced acceptor + 3 Oxygen <=> 4,4'-Diaponeurosporenic acid + 3 Acceptor + 4 H2O (R07654). Catalysed by diapolycopene oxygenase: crtP.
  4,4'-Diapolycopene => 4,4'-Diapolycopenedial. 4,4'-Diapolycopene + 4 Reduced acceptor + 4 Oxygen <=> 4,4'-Diapolycopenedial + 4 Acceptor + 6 H2O (R09671, EC 1.14.99.44). Catalysed by diapolycopene oxygenase: crtP.

[Compounds on the reference map, across all species]
Geranylgeranyl diphosphate; trans,trans-Farnesyl diphosphate; beta-Carotene; Prephytoene diphosphate; Presqualene diphosphate; all-trans-Phytoene; all-trans-Phytofluene; 15-cis-Phytoene; all-trans-zeta-Carotene; all-trans-Neurosporene; Lycopene; alpha-Carotene; beta-Zeacarotene; gamma-Carotene; Abscisate; Zeaxanthin; Antheraxanthin; Astaxanthin; Canthaxanthin; Capsanthin; Capsorubin; delta-Carotene; Zeinoxanthin; beta-Cryptoxanthin; Echinenone; Lutein; Neoxanthin; Neurosporaxanthin; Torulene; Violaxanthin; Strigol; Phaseic acid; 9'-cis-Neoxanthin; 9-cis-Violaxanthin; Xanthoxin; Xanthoxic acid; Abscisic aldehyde; Abscisic alcohol; 8'-Hydroxyabscisate; 9,9'-dicis-zeta-Carotene; 7,9,7',9'-tetracis-Lycopene; 1'-Hydroxy-gamma-carotene; 1'-Hydroxytorulene; 1'-Hydroxy-gamma-carotene glucoside; 1'-Hydroxy-gamma-carotene glucoside ester; 3,4-Dehydrolycopene; 3,4-Dehydrorhodopin; Anhydrorhodovibrin; Rhodovibrin; Hydroxyspirilloxanthin; Spirilloxanthin; 2-Ketospirilloxanthin; 2,2'-Diketospirilloxanthin; 3,4-Dihydroanhydrorhodovibrin; 3',4'-Dihydrorhodovibrin; 3,4,3',4'-Tetrahydrospirilloxanthin; Chloroxanthin; 3,4-Dihydrospheroidene; Demethylspheroidene; Spheroidene; Hydroxyspheroidene; Spheroidenone; Hydroxyspheroidenone; Chlorobactene; Hydroxychlorobactene; Hydroxychlorobactene glucoside; Hydroxychlorobactene glucoside ester; (2'S)-Deoxymyxol 2'-(2,4-di-O-methyl-alpha-L-fucoside); (3R,2'S)-Myxol 2'-(2,4-di-O-methyl-alpha-L-fucoside); (2'S)-Deoxymyxol 2'-alpha-L-fucoside; (3R,2'S)-Myxol 2'-alpha-L-fucoside; (3S,2'S)-4-Ketomyxol 2'-alpha-L-fucoside; Isorenieratene; 3'-Hydroxyechinenone; 3-Hydroxyechinenone; Phoenicoxanthin; Adonixanthin; Zeaxanthin diglucoside; Abscisic acid glucose ester; Dihydrophaseic acid; alpha-Cryptoxanthin; Thermocryptoxanthin; Thermozeaxanthin; Thermobiszeaxanthin; 4,4'-Diapophytoene; 4,4'-Diaponeurosporene; 4,4'-Diaponeurosporenic acid; Glucosyl-4,4'-diaponeurosporenoate; Staphyloxanthin; Rhodopinal; Rhodopinal glucoside; (2S,2'S)-Oscillol; (2S,2'S)-Oscillol 2,2'-di(alpha-L-fucoside); epsilon-Carotene; R.g.-Keto I; R.g.-Keto III; Thiothece-474; Okenone; Caloxanthin; Nostoxanthin; 7,8-Dihydro-beta-carotene; beta-Isorenieratene; Astaxanthin diester; Strigolactone ABC-rings; 5-Deoxystrigol; 7,9,9'-tricis-Neurosporene; 9,15,9'-tricis-zeta-Carotene; 15,9'-dicis-Phytofluene; 1-Hydroxy-1,2-dihydrolycopene; 4,4'-Diapolycopene; 4,4'-Diapolycopenedial; 4'-Apo-beta,psi-caroten-4'-al; 9-cis-beta-Carotene; 9-cis-10'-Apo-beta-carotenal; Carlactone; 4,4'-Diapolycopene-4,4'-dioate; Dihydroisopentenyldehydrorhodopin; Isopentenyldehydrorhodopin; Dihydrobisanhydrobacterioruberin; 1'-Hydroxy-1',2'-dihydro-beta,psi-caroten-4'-one; Bisanhydrobacterioruberin; Monoanhydrobacterioruberin; Bacterioruberin

This pathway is Carotenoid biosynthesis - Planctopirus ephydatiae.
KEGG pathway peh00906
Class: Metabolism > Metabolism of terpenoids and polyketides

[Modules complete in this genome]
  Lycopene biosynthesis, geranylgeranyl-PP => lycopene (M00097)

[Related pathways]
  Terpenoid backbone biosynthesis
